Gluconeogenesis in Streptomyces coelicolor A3 2 CFB NBC 0001

Genome GCF_008931305.1 (Actinomycetota); 3 of 6 orthologous groups present.

- PpsA, Phosphoenolpyruvate synthase/pyruvate phosphate dikinase (COG0574; EC 2.7.9.1;EC 2.7.9.2): FQ762_RS00980 (WP_011026926.1, 898 aa), FQ762_RS12770 (WP_003976309.1, 909 aa), FQ762_RS30515 (WP_011030518.1, 933 aa)
  pyruvate + phosphate + ATP = phosphoenolpyruvate + AMP + diphosphate + H(+); pyruvate + ATP + H2O = phosphoenolpyruvate + AMP + phosphate + 2 H(+)
- PckG, Phosphoenolpyruvate carboxykinase, GTP-dependent (COG1274; EC 4.1.1.32): FQ762_RS25745 (WP_003973998.1, 609 aa)
  oxaloacetate + GTP = phosphoenolpyruvate + GDP + CO2
- SuhB, Archaeal fructose-1,6-bisphosphatase (COG0483; EC 3.1.3.11): FQ762_RS02355 (WP_161270442.1, 269 aa), FQ762_RS26935 (WP_003973764.1, 266 aa), FQ762_RS30335 (WP_011030503.1, 272 aa), FQ762_RS33305 (WP_003972533.1, 281 aa)
  beta-D-fructose 1,6-bisphosphate + H2O = beta-D-fructose 6-phosphate + phosphate
Not found in this genome: PckA (COG1866), Fbp (COG0158), FbpC (COG3855)
